EMBL GEMs Tepidimonas taiwanensis VT154 175: Tyrosine, Tryptophan, and Phenylalanine Metabolism
Organism: Tepidimonas taiwanensis VT154 175
19 reactions and 24 genes.
The model file names no subsystems; reactions are grouped by the subsystem or pathway that their identifiers have in BiGG, VMH, KEGG or MetaCyc, so a group may be only a fragment of its pathway.

1. 3-deoxy-D-arabino-heptulosonate 7-phosphate synthetase, EC 2.5.1.54
   D-Erythrose 4-phosphate + H2O + Phosphoenolpyruvate → 2-Dehydro-3-deoxy-D-arabino-heptonate 7-phosphate + Phosphate  (cytosol)
   Genes: WP_043698037.1

2. 3-dehydroquinate synthase, EC 4.2.3.4
   2-Dehydro-3-deoxy-D-arabino-heptonate 7-phosphate → 3-Dehydroquinate + Phosphate  (cytosol)
   Genes: WP_082007747.1

3. 3-dehydroquinate dehydratase, irreversible, EC 4.2.1.10
   3-Dehydroquinate → 3-Dehydroshikimate + H2O  (cytosol)
   Genes: WP_043702591.1

4. Shikimate dehydrogenase, EC 1.1.1.282
   3-Dehydroshikimate + H+ + NADPH ⇌ NADP+ + Shikimate  (cytosol)
   Genes: WP_043700603.1

5. Shikimate kinase, EC 2.7.1.71
   ATP + Shikimate → ADP + H+ + Shikimate 5-phosphate  (cytosol)
   Genes: WP_052231804.1

6. 3-phosphoshikimate 1-carboxyvinyltransferase, EC 2.5.1.19
   Phosphoenolpyruvate + Shikimate 5-phosphate ⇌ 5-O-(1-Carboxyvinyl)-3-phosphoshikimate + Phosphate  (cytosol)
   Genes: WP_043703021.1 or WP_082007693.1

7. Chorismate synthase, EC 4.2.3.5
   5-O-(1-Carboxyvinyl)-3-phosphoshikimate → Chorismate + Phosphate  (cytosol)
   Genes: WP_043701342.1

8. Anthranilate synthase, EC 4.1.3.27
   Chorismate + L-Glutamine → Anthranilate + L-Glutamate + H+ + Pyruvate  (cytosol)
   Genes: WP_043703271.1 or (WP_043701140.1 and WP_043701144.1)

9. Anthranilate phosphoribosyltransferase, EC 2.4.2.18
   Anthranilate + 5-Phospho-alpha-D-ribose 1-diphosphate → Diphosphate + N-(5-Phospho-D-ribosyl)anthranilate  (cytosol)
   Genes: WP_043701138.1

10. Phosphoribosylanthranilate isomerase (irreversible), EC 5.3.1.24
   N-(5-Phospho-D-ribosyl)anthranilate → 1-(2-Carboxyphenylamino)-1-deoxy-D-ribulose 5-phosphate  (cytosol)
   Genes: WP_043703786.1

11. Indole-3-glycerol-phosphate synthase, EC 4.1.1.48
   1-(2-Carboxyphenylamino)-1-deoxy-D-ribulose 5-phosphate + H+ → C'-(3-Indolyl)-glycerol 3-phosphate + CO2 + H2O  (cytosol)
   Genes: WP_043701135.1

12. Tryptophan synthase (indoleglycerol phosphate), EC 4.2.1.20
   C'-(3-Indolyl)-glycerol 3-phosphate + L-Serine → Glyceraldehyde 3-phosphate + H2O + L-Tryptophan  (cytosol)
   Genes: (WP_043701949.1 and WP_043703782.1) or (WP_043703782.1 and WP_043703783.1)

13. Tryptophan synthase (indoleglycerol phosphate), EC 4.2.1.20
   C'-(3-Indolyl)-glycerol 3-phosphate → Glyceraldehyde 3-phosphate + Indole  (cytosol)
   Genes: WP_043703782.1

14. Tryptophan synthase (indole), EC 4.2.1.20
   Indole + L-Serine → H2O + L-Tryptophan  (cytosol)
   Genes: WP_043701949.1 or WP_043703783.1

15. Phenylalanine transaminase, EC 2.6.1.9
   2-Oxoglutarate + L-Phenylalanine ⇌ L-Glutamate + Phenylpyruvate  (cytosol)
   Genes: WP_043698171.1 or WP_043701792.1 or WP_043703063.1 or WP_043703461.1 or WP_052231640.1 or WP_052231644.1

16. Tyrosine transaminase, EC 2.6.1.1, 2.6.1.5, 2.6.1.57
   2-Oxoglutarate + L-Tyrosine ⇌ 3-(4-Hydroxyphenyl)pyruvate + L-Glutamate  (cytosol)
   Genes: WP_043703063.1 or WP_043703461.1 or WP_052231640.1 or WP_052231644.1

17. Chorismate mutase, EC 5.4.99.5
   Chorismate → Prephenate  (cytosol)
   Genes: WP_052231737.1

18. Prephenate dehydrogenase, EC 1.3.1.12
   NAD+ + Prephenate → 3-(4-Hydroxyphenyl)pyruvate + CO2 + NADH  (cytosol)
   Genes: WP_082007693.1

19. Prephenate dehydratase, EC 4.2.1.91
   H+ + Prephenate → CO2 + H2O + Phenylpyruvate  (cytosol)
   Genes: WP_052231737.1